A KEGG organism pathway
Organism: Chromobacterium subtsugae (Prokaryotes > Bacteria > Betaproteobacteria > Chromobacterium)
Genes are placed on KEGG's reference pathway by orthology. The organism may not use every step.
Only part of this genome's gene assignments is listed here.

Reactions
  5-Fluoromuconolactone => 2-Maleylacetate. 5-Fluoromuconolactone + H2O <=> 2-Maleylacetate + Hydrofluoric acid (R08120, EC 3.1.1.45). Catalysed by carboxymethylenebutenolidase: U6115_08335.
  4-Fluoromuconolactone => 2-Maleylacetate. 4-Fluoromuconolactone + H2O <=> 2-Maleylacetate + Hydrofluoric acid (R08121, EC 3.1.1.45). Catalysed by carboxymethylenebutenolidase: U6115_08335.

Name of this pathway: Fluorobenzoate degradation - Chromobacterium subtsugae
KEGG pathway csut00364
Class: Metabolism > Xenobiotics biodegradation and metabolism
